Organism: Carica papaya
Source: MapMan bin assignment (PLAZA 5.0)

Genes assigned to this bin (1):
- Cpa.g.sc87.77

MapMan bin: Protein homeostasis > ubiquitin-proteasome system > ubiquitin-fold protein conjugation > RUB/NEDD8 conjugation (neddylation) > RUB activating E1 heterodimer > small component AXR1/AXL
Identifier: 19.2.2.3.2.2
Parent bin: Protein homeostasis > ubiquitin-proteasome system > ubiquitin-fold protein conjugation > RUB/NEDD8 conjugation (neddylation) > RUB activating E1 heterodimer
